L-lysine biosynthesis via DAP pathway in Trichophyton interdigitale MR816

Class: Amino-acid biosynthesis. Proteins placed by automatic annotation (unreviewed entries).

Sub-pathway: (S)-tetrahydrodipicolinate from L-aspartate
Step 2 of 4: aspartate-semialdehyde dehydrogenase (EC 1.2.1.11). Genes: H109_07302 (A0A059IYQ8)
  L-aspartate 4-semialdehyde + phosphate + NADP(+) = 4-phospho-L-aspartate + NADPH + H(+) [RHEA:24284]
